Riboflavin/FAD biosynthesis in Tropicibacter oceani YMD87

Genome GCF_029958925.1 (Alphaproteobacteria); 7 of 12 orthologous groups present.

- ribA, GTP cyclohydrolase II (COG0807; EC 3.5.4.25): QF118_RS00155 (WP_282300616.1, 360 aa), QF118_RS16135 (WP_282300070.1, 375 aa)
- RibD1, Diaminohydroxyphosphoribosylaminopyrimidine deaminase (COG0117; EC 3.5.4.26): QF118_RS18215 (WP_282300457.1, 360 aa)
- RibD2, 5-amino-6-(5-phosphoribosylamino)uracil reductase (COG1985; EC 1.1.1.193): QF118_RS18215 (WP_282300457.1, 360 aa)
- RibB, 3,4-dihydroxy-2-butanone 4-phosphate synthase (COG0108; EC 4.1.99.12): QF118_RS16135 (WP_282300070.1, 375 aa)
- RibE, 6,7-dimethyl-8-ribityllumazine synthase (COG0054; EC 2.5.1.78): QF118_RS07690 (WP_282302042.1, 145 aa), QF118_RS16130 (WP_282300069.1, 183 aa)
- RibC, Riboflavin synthase (COG0307; EC 2.5.1.9): QF118_RS18195 (WP_282300453.1, 195 aa)
- RibF1, FAD synthase (COG0196; EC 2.7.7.2): QF118_RS05485 (WP_282301639.1, 310 aa)
Not found in this genome: gch3 (COG2429), ArfB (COG1402), RibCA (COG1731), RifK (COG1339), RibL (COG0615)
